EMBL GEMs Microbacterium sediminis YLB 01: Pyruvate metabolism
Organism: Microbacterium sediminis YLB 01
9 reactions and 8 genes.
The model file names no subsystems; reactions are grouped by the subsystem or pathway that their identifiers have in BiGG, VMH, KEGG or MetaCyc, so a group may be only a fragment of its pathway.

- Acetate + ATP <-> Acetyl phosphate + ADP in the cytosol. Acetate kinase (EC 2.7.2.15), encoded by WP_067027515.1.
- Acetyl-CoA + Phosphate <-> Acetyl phosphate + CoA in the cytosol. Phosphotransacetylase (EC 2.3.1.8), encoded by WP_067027517.1.
- Acetate + ATP + CoA -> Acetyl-CoA + AMP + Diphosphate in the cytosol. Acetyl-CoA synthetase (EC 6.2.1.1), encoded by WP_067026318.1.
- Ethanol + NAD+ <-> Acetaldehyde + H+ + NADH in the cytosol. Alcohol dehydrogenase (ethanol) (EC 1.1.1.71), encoded by WP_067028340.1 or WP_067028343.1.
- Acetol + H+ + NADPH -> (S)-Propane-1,2-diol + NADP+ in the cytosol. Aldose reductase (acetol), no gene assigned.
- FAD + L-Malate -> FADH2 + Oxaloacetate in the cytosol. (S)-Malate:(acceptor) oxidoreductase (EC 1.1.5.4), encoded by WP_067027500.1.
- H+ + Oxaloacetate -> CO2 + Pyruvate in the cytosol. Oxaloacetate decarboxylase (EC 4.1.1.3), encoded by WP_083990906.1.
- Reduced glutathione + D-Lactaldehyde + NAD+ <-> H+ + (R)-S-Lactoylglutathione + NADH in the cytosol. D-Lactaldehyde NAD+ oxidoreductase (glutathione-formylating), encoded by WP_067028343.1.
- L-Lactate + 2 Ferricytochrome c -> Pyruvate + 2 Ferrocytochrome c C42H53FeN8O6S2 in the cytosol. L LACD, encoded by WP_083991070.1.